One subsystem of Path2Models BMID000000141691, a genome-scale metabolic model of Rickettsia peacockii (strain Rustic): 19 reactions and 9 genes.
The model assigns no subsystems; reactions are grouped by the KEGG pathway of their KEGG reaction, so a group may be only a fragment of its pathway. Arrows are two-way because the pipeline did not curate directions.

reaction | equation | compartment | EC | gene rule | PMID
S-adenosyl-L-methionine:3-(all-trans-octaprenyl)benzene-1,2-diol 2-O-methyltransferase | H(+) + 2-methoxy-6-(all-trans-octaprenyl)phenol + S-adenosyl-L-homocysteine <=> S-adenosyl-L-methionine + 3-(all-trans-octaprenyl)benzene-1,2-diol | intracellular | 2.1.1.222, 2.1.1.64 | RPR_07250 | -
R04987 | 3-(all-trans-octaprenyl)benzene-1,2-diol + H2O + NADP(+) <=> H(+) + 2-octaprenylphenol + dioxygen + NADPH | intracellular | 1.14.13.- | RPR_06410 | -
3-octaprenyl-4-hydroxybenzoate carboxy-lyase | H(+) + 4-hydroxy-3-octaprenylbenzoate <=> CO(2) + 2-octaprenylphenol | intracellular | 4.1.1.- | RPR_00695 or RPR_05180 | -
4-hydroxy-3-polyprenylbenzoate carboxy-lyase | H(+) + 4-Hydroxy-3-polyprenylbenzoate <=> CO(2) + 2-Polyprenylphenol | intracellular | 4.1.1.- | RPR_00695 or RPR_05180 | -
2-polyprenylphenol,NADPH:oxygen oxidoreductase (6-hydroxylating) | H2O + NADP(+) + 2-Polyprenyl-6-hydroxyphenol <=> H(+) + dioxygen + 2-Polyprenylphenol + NADPH | intracellular | - | RPR_06410 | -
R08775 | H2O + NADP(+) + 2-Polyprenyl-3-methyl-5-hydroxy-6-methoxy-1,4-benzoquinone <=> H(+) + dioxygen + NADPH + 2-Polyprenyl-3-methyl-6-methoxy-1,4-benzoquinone | intracellular | 1.14.13.- | RPR_02025 | -
R08774 | S-adenosyl-L-homocysteine + 2-Polyprenyl-3-methyl-6-methoxy-1,4-benzoquinone <=> S-adenosyl-L-methionine + 2-Polyprenyl-6-methoxy-1,4-benzoquinone | intracellular | 2.1.1.201 | RPR_06415 | -
R08773 | H2O + 2-Polyprenyl-6-methoxy-1,4-benzoquinone <=> dioxygen + 2-Polyprenyl-6-methoxyphenol | intracellular | 1.14.13.- | RPR_03790 | -
S-adenosyl-L-methionine:3-polyprenylcatechol 1-O-methyltransferase | H(+) + S-adenosyl-L-homocysteine + 2-Polyprenyl-6-methoxyphenol <=> S-adenosyl-L-methionine + 2-Polyprenyl-6-hydroxyphenol | intracellular | 2.1.1.222 | RPR_07250 | -
R08781 | S-adenosyl-L-homocysteine + Ubiquinone <=> S-adenosyl-L-methionine + 2-Polyprenyl-3-methyl-5-hydroxy-6-methoxy-1,4-benzoquinone | intracellular | 2.1.1.114, 2.1.1.64 | RPR_07250 | -
R05614 | H(+) + S-adenosyl-L-homocysteine + Ubiquinone-8 <=> S-adenosyl-L-methionine + 5-hydroxy-6-methoxy-3-methyl-2-octaprenyl-1,4-benzoquinone | intracellular | 2.1.1.64 | RPR_07250 | -
R06859 | H(+) + Phylloquinone + S-adenosyl-L-homocysteine <=> S-adenosyl-L-methionine + demethylphylloquinone | intracellular | 2.1.1.163 | RPR_06415 | -
S-adenosyl-L-methione:demethylmenaquinone methyltransferase | H(+) + S-adenosyl-L-homocysteine + Menaquinone <=> S-adenosyl-L-methionine + 2-Demethylmenaquinone | intracellular | 2.1.1.163 | RPR_06415 | -
methyltransferase | H(+) + S-adenosyl-L-homocysteine + 2-Octaprenyl-3-methyl-6-methoxy-1,4-benzoquinone <=> S-adenosyl-L-methionine + 6-methoxy-2-octaprenyl-1,4-benzoquinone | intracellular | 2.1.1.163, 2.1.1.201 | RPR_06415 | -
R04989 | 2-methoxy-6-(all-trans-octaprenyl)phenol + dioxygen + NADPH <=> 6-methoxy-2-octaprenyl-1,4-benzoquinone + H2O + NADP(+) | intracellular | 1.14.13.- | RPR_03790 | -
R04984 | H(+) + H2O + NADP(+) + 2-Hexaprenyl-3-methyl-5-hydroxy-6-methoxy-1,4-benzoquinone <=> H(+) + dioxygen + NADPH + 2-Hexaprenyl-3-methyl-6-methoxy-1,4-benzoquinone | intracellular | 1.14.13.- | RPR_02025 | -
L-tyrosine:2-oxoglutarate aminotransferase | 2-oxoglutarate + L-tyrosine zwitterion <=> 3-(4-hydroxyphenyl)pyruvate + L-glutamate | intracellular | 2.6.1.1, 2.6.1.5, 2.6.1.57, 2.6.1.9 | RPR_02700 | -
Polyisopentenylpyrolinate:4-hydroxybenzoate nonaprenyltransferase | H(+) + diphosphate(3-) + 4-Hydroxy-3-polyprenylbenzoate <=> 4-hydroxybenzoate + all-trans-Polyprenyl diphosphate | intracellular | 2.5.1.-, 2.5.1.39 | RPR_06505 | -
all-trans-octaprenyl-diphosphate:4-hydroxybenzoate 3-octaprenyltransferase | 4-hydroxybenzoate + all-trans-Octaprenyl diphosphate <=> diphosphate(3-) + 4-hydroxy-3-octaprenylbenzoate | intracellular | 2.5.1.-, 2.5.1.39 | RPR_06505 | -

Genes: RPR_07250, RPR_06410, RPR_00695, RPR_05180, RPR_06505, RPR_06415, RPR_02025, RPR_03790, RPR_02700

Subsystem: Ubiquinone and other terpenoid-quinone biosynthesis